Organism: Citrus clementina
Source: MapMan bin assignment (PLAZA 5.0)

Subgroup 1 (1):
- LOC18054679 (DEAD-box ATP-dependent RNA helicase 56)

Subgroup 2 (1):
- LOC18033156 (DEAD-box ATP-dependent RNA helicase 42)

Subgroup 3 (1):
LOC18032398

Subgroup 4 (3):
- Ciclev10004124m.g
- LOC18049027 (DExH-box ATP-dependent RNA helicase DExH14)
- Ciclev10010890m.g

Subgroup 5 (3):
- LOC18049561 (pre-mRNA-splicing factor ATP-dependent RNA helicase DEAH1)
- Ciclev10023841m.g
- Ciclev10017732m.g

Subgroup 6 (1):
LOC18045209

Subgroup 7 (1):
- LOC18043772 (pre-mRNA-splicing factor ATP-dependent RNA helicase DEAH10)

MapMan bin: RNA processing > pre-mRNA splicing > spliceosome assembly and disassembly > RNA helicase activities
Identifier: 16.2.7.1
Parent bin: RNA processing > pre-mRNA splicing > spliceosome assembly and disassembly
Child terms with annotated genes: RNA processing > pre-mRNA splicing > spliceosome assembly and disassembly > RNA helicase activities > RNA helicase (Sub2) (1); RNA processing > pre-mRNA splicing > spliceosome assembly and disassembly > RNA helicase activities > RNA helicase (Prp5) (1); RNA processing > pre-mRNA splicing > spliceosome assembly and disassembly > RNA helicase activities > RNA helicase (Prp28) (1); RNA processing > pre-mRNA splicing > spliceosome assembly and disassembly > RNA helicase activities > RNA helicase (Brr2) (3); RNA processing > pre-mRNA splicing > spliceosome assembly and disassembly > RNA helicase activities > RNA helicase (Prp2) (3); RNA processing > pre-mRNA splicing > spliceosome assembly and disassembly > RNA helicase activities > RNA helicase (Prp16) (1); RNA processing > pre-mRNA splicing > spliceosome assembly and disassembly > RNA helicase activities > RNA helicase (Prp22) (1)
